One subsystem of AGORA2 Bacteroides massiliensis B84634, a genome-scale metabolic model of Bacteroides massiliensis B84634, version 2.01: 15 reactions and 20 genes.

- cellobiose + H2O -> 2 D-glucose in the cytosol. 1,4-beta-D-Glucan glucohydrolase (EC 3.2.1.21), encoded by (g.29559.CDS.2958 or g.29559.CDS.3535 or g.29559.CDS.396 or g.29559.CDS.3178) or g.29559.CDS.231. MetaNetX MNXR6106.
- H2O + alpha-Methyl-D-glucoside <-> D-glucose + methanol in the cytosol. beta-glucosidase (methyl-alpha-D-glucoside) (EC 3.2.1.21), encoded by g.29559.CDS.2958 or g.29559.CDS.3535 or g.29559.CDS.396 or g.29559.CDS.3178. MetaNetX MNXR94312.
- H2O + beta-Methylglucoside <-> D-glucose + methanol in the cytosol. beta-glucosidase (EC 3.2.1.21), encoded by g.29559.CDS.3535 or g.29559.CDS.2958 or g.29559.CDS.3178 or g.29559.CDS.396. MetaNetX MNXR94313.
- H2O + Sucrose 6-phosphate -> D-Fructose + D-Glucose 6-phosphate in the cytosol. beta-fructofuranosidase (EC 3.2.1.26), encoded by g.29559.CDS.3191. MetaNetX MNXR82862.
- D-Glucose 6-phosphate + UDPglucose -> H+ + alpha,alpha-Trehalose 6-phosphate + UDP in the cytosol. alpha,alpha-trehalose-phosphate synthase (UDP-forming) (EC 2.4.1.15), encoded by g.29559.CDS.1649. MetaNetX MNXR69996.
- H2O + alpha,alpha-Trehalose 6-phosphate -> phosphate + Trehalose in the cytosol. trehalose-phosphatase (EC 3.1.3.12), encoded by g.29559.CDS.1649. MetaNetX MNXR5121.
- Trehalose <-> Maltose in the cytosol. maltose trehalose isomerase (EC 5.4.99.16), encoded by g.29559.CDS.734 or g.29559.CDS.970. MetaNetX MNXR3648.
- Maltose + maltotriose -> D-glucose + Maltotetraose in the cytosol. Amylomaltase (maltotriose) (EC 2.4.1.25), encoded by g.29559.CDS.2390. MetaNetX MNXR94163.
- Maltose + Maltotetraose -> D-glucose + maltopentaose in the cytosol. Amylomaltase (maltotetraose) (EC 2.4.1.25), encoded by g.29559.CDS.2390. MetaNetX MNXR94164.
- Maltose + maltopentaose -> D-glucose + Maltohexaose in the cytosol. Amylomaltase (maltopentaose) (EC 2.4.1.25), encoded by g.29559.CDS.2390. MetaNetX MNXR94165.
- Maltose + Maltohexaose -> D-glucose + maltoheptaose in the cytosol. Amylomaltase (maltohexaose) (EC 2.4.1.25), encoded by g.29559.CDS.2390. MetaNetX MNXR94166.
- H2O + Maltose -> 2 D-glucose in the cytosol. Alpha-Glucosidase (EC 3.2.1.20), encoded by g.29559.CDS.3408 or (g.29559.CDS.191 or g.29559.CDS.269 or g.29559.CDS.2724). KEGG R00028; MetaNetX MNXR101350.
- Acetyl-CoA + Maltose <-> Acetyl-maltose + CoA in the cytosol. maltose O-acetyltransferase (EC 2.3.1.79), encoded by g.29559.CDS.1650. MetaNetX MNXR3392.
- Glycogen + phosphate -> D-Glucose 1-phosphate in the cytosol. glycogen phosphorylase, encoded by g.29559.CDS.3346 or g.29559.CDS.1835. MetaNetX MNXR93939.
- 3-Phospho-D-glyceroyl phosphate + D-Glucose 1-phosphate <-> 3-Phospho-D-glycerate + Alpha-D-Glucose 1,6-bisphosphate in the cytosol. 3 phospho D glyceroyl phosphate alpha D glucose 1 phosphate 6 phosphotransferase, encoded by g.29559.CDS.3064 or g.29559.CDS.516 or g.29559.CDS.3442. MetaNetX MNXR33785.

Subsystem: Starch and sucrose metabolism